A KEGG organism pathway
Organism: Chryseolinea soli (Prokaryotes > Bacteria > Bacteroidota > Chryseolinea)
Projected from a reference pathway through KEGG orthologs, so not all of it need apply to this organism.

[Interactions and regulation (reference wiring, genes placed by orthology)]
ptsP activates D4L85_04670 [ptsH] by phosphorylation.
D4L85_04670 [ptsH] activates the complex of D4L85_04660 [gfrD] + D4L85_04655 [gfrB] + D4L85_04650 [gfrA] by phosphorylation.
The complex of D4L85_04660 [gfrD] + D4L85_04655 [gfrB] + D4L85_04650 [gfrA] is linked to Fructoselysine 6-phosphate/Glucoselysine-6-phosphate (relation type not given).
Fructoselysine/Glucoselysine is linked to the complex of D4L85_04660 [gfrD] + D4L85_04655 [gfrB] + D4L85_04650 [gfrA] (relation type not given).

[Genes]
ptsP (D4L85_04665): phosphoenolpyruvate--protein phosphotransferase [K08483; EC 2.7.3.9]
D4L85_04670: HPr family phosphocarrier protein [K02784]
D4L85_04650: PTS fructose transporter subunit IIA [K19506; EC 2.7.1.-]
D4L85_04655: PTS mannose/fructose/sorbose transporter subunit IIB [K19507; EC 2.7.1.-]
D4L85_04660: hypothetical protein [K19509]

This pathway is Phosphotransferase system (PTS) - Chryseolinea soli.
KEGG pathway chk02060
Class: Environmental Information Processing > Membrane transport

The phosphoenolpyruvate (PEP)-dependent phosphotransferase system (PTS) is a major mechanism used by bacteria for uptake of carbohydrates, particularly hexoses, hexitols, and disaccharides, where the source of energy is from PEP. The PTS consists of two general components, enzyme I (EI) and histidine phosphocarrier protein (HPr), and of membrane-bound sugar specific permeases (enzymes II). Each enzyme II (EII) complex consists of one or two hydrophobic integral membrane domains (domains C and D) and two hydrophilic domains (domains A and B). EII complexes may exist as distinct proteins or as a single multidomain protein. The PTS catalyzes the uptake of carbohydrates and their conversion into their respective phosphoesters during transport. There are four successive phosphoryl transfers in the PTS. Initial autophosphorylation of EI, using PEP as a substrate, is followed by transfer of the phosphoryl group from EI to HPr. EIIA catalyzes the self-phosphoryl transfer from HPr after which the phosphoryl group is transferred to histidine or cysteine residues of EIIB. The sugar is transported through the membrane-bound EIIC and is phosphorylated by the appropriate sugar-specific EIIB.
